GMP biosynthesis in Lanius ludovicianus

Class: Purine metabolism. Proteins placed by automatic annotation (unreviewed entries).

Sub-pathway: GMP from XMP (L-Gln route)
Step 1 of 1: GMP synthase (glutamine-hydrolyzing) (EC 6.3.5.2). Genes: Gmps (LANLUD_R03512, A0A7K5RG83)
  XMP + L-glutamine + ATP + H2O = GMP + L-glutamate + AMP + diphosphate + 2 H(+) [RHEA:11680]
